A KEGG organism pathway
Organism: Ralstonia syzygii subsp. celebesensis (Prokaryotes > Bacteria > Betaproteobacteria > Ralstonia)
Derived from the reference map by orthology, which does not show that the pathway is active here.
Only part of this genome's gene assignments is listed here.

## Reactions
* 1D-myo-Inositol 3-phosphate => myo-Inositol. 1D-myo-Inositol 3-phosphate + H2O <=> myo-Inositol + Orthophosphate (R01187, EC 3.1.3.25). Catalysed by myo-inositol-1(or 4)-monophosphatase: JK151_09730.
* 1-Phosphatidyl-D-myo-inositol => Inositol 1-phosphate. 1-Phosphatidyl-D-myo-inositol + H2O <=> Inositol 1-phosphate + 1,2-Diacyl-sn-glycerol (R03332, EC 3.1.4.3). Catalysed by phospholipase C: JK151_03780.
* Inositol 1-phosphate => myo-Inositol. Inositol 1-phosphate + H2O <=> myo-Inositol + Orthophosphate (R01185, EC 3.1.3.25). Catalysed by myo-inositol-1(or 4)-monophosphatase: JK151_09730.
* myo-Inositol <=> 2,4,6/3,5-Pentahydroxycyclohexanone. myo-Inositol + NAD+ <=> 2,4,6/3,5-Pentahydroxycyclohexanone + NADH + H+ (R01183, EC 1.1.1.18). Catalysed by myo-inositol 2-dehydrogenase / D-chiro-inositol 1-dehydrogenase: JK151_10180, iolG (JK151_10270).
* 2,4,6/3,5-Pentahydroxycyclohexanone <=> 3D-3,5/4-Trihydroxycyclohexane-1,2-dione. 2,4,6/3,5-Pentahydroxycyclohexanone <=> 3D-3,5/4-Trihydroxycyclohexane-1,2-dione + H2O (R02782, EC 4.2.1.44). Catalysed by inosose dehydratase: iolE (JK151_10255).
* 3D-3,5/4-Trihydroxycyclohexane-1,2-dione => 5-Deoxy-D-glucuronate. 3D-3,5/4-Trihydroxycyclohexane-1,2-dione + H2O <=> 5-Deoxy-D-glucuronate (R08603, EC 3.7.1.22). Catalysed by 3D-(3,5/4)-trihydroxycyclohexane-1,2-dione acylhydrolase (decyclizing): iolD (JK151_10250).
* 5-Deoxy-D-glucuronate <=> 2-Deoxy-5-keto-D-gluconic acid (R08503, EC 5.3.1.30). Catalysed by 5-deoxy-glucuronate isomerase: iolB (JK151_10260).
* 2-Deoxy-5-keto-D-gluconic acid => 2-Deoxy-5-keto-D-gluconic acid 6-phosphate. 2-Deoxy-5-keto-D-gluconic acid + ATP <=> 2-Deoxy-5-keto-D-gluconic acid 6-phosphate + ADP (R05661, EC 2.7.1.92). Catalysed by 5-dehydro-2-deoxygluconokinase: iolC (JK151_10245).
* 3-Oxopropanoate => Acetyl-CoA. 3-Oxopropanoate + CoA + NAD+ <=> Acetyl-CoA + CO2 + NADH + H+ (R00705, EC 1.2.1.18, 1.2.1.27). Catalysed by malonate-semialdehyde dehydrogenase (acetylating) / methylmalonate-semialdehyde dehydrogenase: JK151_21910.
* 3-Oxopropanoate => Acetyl-CoA. 3-Oxopropanoate + CoA + NADP+ <=> Acetyl-CoA + CO2 + NADPH + H+ (R00706, EC 1.2.1.18). Catalysed by malonate-semialdehyde dehydrogenase (acetylating) / methylmalonate-semialdehyde dehydrogenase: JK151_21910.
* Glycerone phosphate => D-Glyceraldehyde 3-phosphate. D-Glyceraldehyde 3-phosphate <=> Glycerone phosphate (R01015, EC 5.3.1.1). Catalysed by triosephosphate isomerase (TIM): JK151_12790.
* myo-Inositol 4-phosphate => myo-Inositol. myo-Inositol 4-phosphate + H2O <=> myo-Inositol + Orthophosphate (R01186, EC 3.1.3.25). Catalysed by myo-inositol-1(or 4)-monophosphatase: JK151_09730.
* 1D-chiro-Inositol <=> 1-Keto-D-chiro-inositol. 1D-chiro-Inositol + NAD+ <=> 1-Keto-D-chiro-inositol + NADH + H+ (R09951, EC 1.1.1.369). Catalysed by myo-inositol 2-dehydrogenase / D-chiro-inositol 1-dehydrogenase: JK151_10180, iolG.
* 1-Keto-D-chiro-inositol <=> 2,4,6/3,5-Pentahydroxycyclohexanone (R09952, EC 5.3.99.11). Catalysed by 2-keto-myo-inositol isomerase: JK151_10200.

Name of this pathway: Inositol phosphate metabolism - Ralstonia syzygii subsp. celebesensis
KEGG pathway rsg00562
Class: Metabolism > Carbohydrate metabolism
